L-glutamate biosynthesis via GLT pathway in Pieris macdunnoughi

Class: Amino-acid biosynthesis. Proteins placed by automatic annotation (unreviewed entries).

Sub-pathway: L-glutamate from 2-oxoglutarate and L-glutamine (NAD(+) route)
Step 1 of 1: glutamate synthase (NADH) (EC 1.4.1.14). Genes: PMACD_LOCUS11564 (A0A821V9M4)
  2 L-glutamate + NAD(+) = L-glutamine + 2-oxoglutarate + NADH + H(+) [RHEA:13753]
